A KEGG organism pathway
Organism: Pasteurellaceae bacterium NI1060 (Prokaryotes > Bacteria > other Gammaproteobacteria > unclassified Pasteurellaceae)
Genes are placed on KEGG's reference pathway by orthology. The organism may not use every step.
Only part of this genome's gene assignments is listed here.

[Genes]
* AC062_1966: UDP-GlcNAc:undecaprenyl-phosphate/decaprenyl-phosphate GlcNAc-1-phosphate transferase [K02851; EC 2.7.8.33, 2.7.8.35]

This pathway is O-Antigen repeat unit biosynthesis - Pasteurellaceae bacterium NI1060.
KEGG pathway pban00542
Class: Metabolism > Glycan biosynthesis and metabolism
